Organism: Avicennia marina
Source: MapMan bin assignment (PLAZA 5.0)

Genes assigned to this bin (1):
- MSTRG.7305

MapMan bin: RNA biosynthesis > RNA polymerase II-dependent transcription > transcription co-activation > MEDIATOR complex > tail module > component MED16
Identifier: 15.3.4.4.3.6
Parent bin: RNA biosynthesis > RNA polymerase II-dependent transcription > transcription co-activation > MEDIATOR complex > tail module
